N-acetylneuraminate metabolism in Lynx canadensis

Class: Amino-sugar metabolism. Proteins placed by automatic annotation (unreviewed entries).

Member: N-acylneuraminate cytidylyltransferase (EC 2.7.7.43). Genes: CMAS (A0A667HQS3)
  an N-acylneuraminate + CTP = a CMP-N-acyl-beta-neuraminate + diphosphate [RHEA:11344]
Member: CMP-N-acetylneuraminate monooxygenase (EC 1.14.18.2). Genes: LOC115513506 (A0A667FNC4)
  CMP-N-acetyl-beta-neuraminate + 2 Fe(II)-[cytochrome b5] + O2 + 2 H(+) = CMP-N-glycoloyl-beta-neuraminate + 2 Fe(III)-[cytochrome b5] + H2O [RHEA:16145]
